# Long-term depression - Ursus maritimus (polar bear)
KEGG pathway umr04730
Organism: Ursus maritimus (polar bear) (Eukaryotes > Animals > Mammals > Carnivora)
Projected from a reference pathway through KEGG orthologs, so not all of it need apply to this organism.
Class: Organismal Systems > Nervous system

[Interactions and regulation (reference wiring, genes placed by orthology)]
- NOS1 is linked to GUCY1A1 group (GUCY1A1, GUCY1A2, GUCY1B1, 103677696 [GUCY1B]) and HRAS group (HRAS, KRAS, NRAS, 103669173 [HRAS]) via Nitric oxide.
- HRAS group activates BRAF/RAF1/ARAF.
- BRAF/RAF1/ARAF activates MAP2K1/MAP2K2.
- MAP2K1/MAP2K2 activates MAPK3/MAPK1.
- MAPK3/MAPK1 activates PLA2G4A group (PLA2G4A, PLA2G4E, PLA2G4F, PLA2G4D).
- PLA2G4A group is linked to PRKCA/PRKCB/PRKCG via Arachidonate.
- PRKCA/PRKCB/PRKCG is linked to CACNA1A via Calcium cation.
- CACNA1A is linked to Calcium cation via PRKCA/PRKCB/PRKCG.
- GUCY1A1 group is linked to PRKG1/PRKG2 via 3',5'-Cyclic GMP.
- PRKG1/PRKG2 activates PPP1R17.
- PPP1R17 inhibits PPP2R1A group (PPP2R1A, PPP2R1B, PPP2CB, PPP2CA).
- PPP2R1A group inhibits MAP2K1/MAP2K2, MAPK3/MAPK1 and PRKCA/PRKCB/PRKCG.
- GRID2 is linked to L-Glutamate (relation type not given).
- GRM1 is linked to L-Glutamate (relation type not given).
- GRM1 activates GNA12 group (GNA12, GNAO1, GNAZ, GNAI1, GNAI2, GNAI3, GNA13, 103670935 [GNAS], 103670936 [GNAS]) and GNAQ/GNA11.
- GNAQ/GNA11 activates PLCB1 group (PLCB1, PLCB4, PLCB3, 103673552 [PLCB], 121099746 [PLCB]).
- PLCB1 group is linked to PRKCA/PRKCB/PRKCG via Diacylglycerol.
- PLCB1 group is linked to ITPR1/ITPR2/ITPR3 via D-myo-Inositol 1,4,5-trisphosphate.
- GNA12 group activates PLA2G4A group.
- GRIA1/GRIA2/GRIA3 is linked to L-Glutamate (relation type not given).
- GRIA1/GRIA2/GRIA3 activates LYN.
- LYN activates PRKCA/PRKCB/PRKCG.
- RYR1 is linked to Calcium cation and CACNA1A via PRKCA/PRKCB/PRKCG.
- CRH activates 103665890 [CRHR1].
- 103665890 [CRHR1] activates GNA12 group.
- IGF1 activates IGF1R.
- IGF1R activates GNA12 group.

[Genes]
- PRKCA (103665907): protein kinase C alpha type isoform X1 [K02677; EC 2.7.11.13]
- 103669173: LOW QUALITY PROTEIN: GTPase HRas-like [K02833]
- HRAS (103671035): GTPase HRas isoform X3 [K02833]
- PPP2R1A (103657330): serine/threonine-protein phosphatase 2A 65 kDa regulatory subunit A alpha isoform isoform X5 [K03456]
- PPP2R1B (103662531): serine/threonine-protein phosphatase 2A 65 kDa regulatory subunit A beta isoform isoform X1 [K03456]
- CACNA1A (103682191): voltage-dependent P/Q-type calcium channel subunit alpha-1A isoform X1 [K04344]
- GNA12 (103669942): guanine nucleotide-binding protein subunit alpha-12 [K04346]
- BRAF (103669103): serine/threonine-protein kinase B-raf isoform X1 [K04365; EC 2.7.11.1]
- RAF1 (103669540): RAF proto-oncogene serine/threonine-protein kinase isoform X1 [K04366; EC 2.7.11.1]
- MAP2K1 (103679064): dual specificity mitogen-activated protein kinase kinase 1 [K04368; EC 2.7.12.2]
- MAP2K2 (103681834): dual specificity mitogen-activated protein kinase kinase 2 [K04369; EC 2.7.12.2]
- MAPK3 (103657827): mitogen-activated protein kinase 3 isoform X1 [K04371; EC 2.7.11.24]
- MAPK1 (103669286): mitogen-activated protein kinase 1 [K04371; EC 2.7.11.24]
- PPP2CB (103659105): serine/threonine-protein phosphatase 2A catalytic subunit beta isoform [K04382; EC 3.1.3.16]
- PPP2CA (121100753): serine/threonine-protein phosphatase 2A catalytic subunit alpha isoform [K04382; EC 3.1.3.16]
- GNAO1 (103673898): guanine nucleotide-binding protein G(o) subunit alpha isoform X1 [K04534]
- GNAZ (103669195): guanine nucleotide-binding protein G(z) subunit alpha [K04535]
- 103665890: LOW QUALITY PROTEIN: corticotropin-releasing factor receptor 1 [K04578]
- GRM1 (103666935): LOW QUALITY PROTEIN: metabotropic glutamate receptor 1 [K04603]
- GNAI1 (103658775): guanine nucleotide-binding protein G(i) subunit alpha-1 [K04630]
- GNAI2 (103674803): guanine nucleotide-binding protein G(i) subunit alpha-2 [K04630]
- GNAI3 (103675000): guanine nucleotide-binding protein G(i) subunit alpha-3 [K04630]
- 103670935: guanine nucleotide-binding protein G(s) subunit alpha [K04632]
- 103670936: guanine nucleotide-binding protein G(s) subunit alpha [K04632]
- GNAQ (103663281): guanine nucleotide-binding protein G(q) subunit alpha [K04634]
- GNA11 (103681813): guanine nucleotide-binding protein subunit alpha-11 [K04635]
- GNA13 (103665670): guanine nucleotide-binding protein subunit alpha-13 [K04639]
- ITPR1 (103669597): inositol 1,4,5-trisphosphate receptor type 1 [K04958]
- ITPR2 (103665275): inositol 1,4,5-trisphosphate receptor type 2 [K04959]
- ITPR3 (103665553): inositol 1,4,5-trisphosphate receptor type 3 [K04960]
- RYR1 (103661069): LOW QUALITY PROTEIN: ryanodine receptor 1 [K04961]
- IGF1R (103660044): insulin-like growth factor 1 receptor [K05087; EC 2.7.10.1]
- GRIA1 (103664566): glutamate receptor 1 isoform X2 [K05197]
- GRIA2 (103658055): glutamate receptor 2 isoform X1 [K05198]
- GRIA3 (103680225): glutamate receptor 3 isoform X1 [K05199]
- GRID2 (103677902): glutamate receptor ionotropic, delta-2 [K05207]
- CRH (103677518): corticoliberin [K05256]
- IGF1 (103676495): insulin-like growth factor I isoform X1 [K05459]
- LYN (103677438): tyrosine-protein kinase Lyn isoform X1 [K05854; EC 2.7.10.2]
- 103673552: 1-phosphatidylinositol 4,5-bisphosphate phosphodiesterase beta-2 [K05858; EC 3.1.4.11]
- PLCB1 (103674425): 1-phosphatidylinositol 4,5-bisphosphate phosphodiesterase beta-1 isoform X1 [K05858; EC 3.1.4.11]
- PLCB4 (103674426): 1-phosphatidylinositol 4,5-bisphosphate phosphodiesterase beta-4 [K05858; EC 3.1.4.11]
- PLCB3 (103679549): 1-phosphatidylinositol 4,5-bisphosphate phosphodiesterase beta-3 [K05858; EC 3.1.4.11]
- 121099746: 1-phosphatidylinositol 4,5-bisphosphate phosphodiesterase beta-2 isoform X1 [K05858; EC 3.1.4.11]
- PRKG1 (103661993): cGMP-dependent protein kinase 1 isoform X1 [K07376; EC 2.7.11.12]
- KRAS (103665244): GTPase KRas isoform X1 [K07827]
- NRAS (103669422): GTPase NRas [K07828]
- PPP1R17 (103658950): protein phosphatase 1 regulatory subunit 17 [K08067]
- ARAF (103664348): serine/threonine-protein kinase A-Raf [K08845; EC 2.7.11.1]
- GUCY1A1 (103658044): guanylate cyclase soluble subunit alpha-1 isoform X1 [K12318; EC 4.6.1.2]
- GUCY1A2 (103662433): LOW QUALITY PROTEIN: guanylate cyclase soluble subunit alpha-2 [K12318; EC 4.6.1.2]
- GUCY1B1 (103658045): guanylate cyclase soluble subunit beta-1 isoform X1 [K12319; EC 4.6.1.2]
- 103677696: guanylate cyclase soluble subunit beta-2-like [K12319; EC 4.6.1.2]
- NOS1 (103661304): nitric oxide synthase, brain [K13240; EC 1.14.13.39]
- PLA2G4A (103668635): cytosolic phospholipase A2 isoform X1 [K16342; EC 3.1.1.4]
- PLA2G4E (103673432): cytosolic phospholipase A2 epsilon [K16342; EC 3.1.1.4]
- PLA2G4F (103673531): cytosolic phospholipase A2 zeta [K16342; EC 3.1.1.4]
- PLA2G4D (103673532): cytosolic phospholipase A2 delta [K16342; EC 3.1.1.4]
- PRKG2 (103665352): cGMP-dependent protein kinase 2 isoform X1 [K19477; EC 2.7.11.12]
- PRKCB (103668895): LOW QUALITY PROTEIN: protein kinase C beta type [K19662; EC 2.7.11.13]
- PRKCG (103672914): protein kinase C gamma type [K19663; EC 2.7.11.13]
